One subsystem of AGORA2 Bacteroides xylanisolvens ERR2221139, a genome-scale metabolic model of Bacteroides xylanisolvens ERR2221139, version 2.01: 9 reactions and 8 genes.

reaction | equation | compartment | EC | gene rule | PMID
anthranilate synthase | chorismate + L-glutamine => anthranilate + L-glutamate + H+ + Pyruvate | cytosol | 4.1.3.27 | ERR2221139.contigs.RAST.CDS.4513 and ERR2221139.contigs.RAST.CDS.4512 | -
anthranilate phosphoribosyltransferase | anthranilate + 5-Phospho-alpha-D-ribose 1-diphosphate => Diphosphate + N-(5-Phospho-D-ribosyl)anthranilate | cytosol | 2.4.2.18 | ERR2221139.contigs.RAST.CDS.4511 | -
phosphoribosylanthranilate isomerase | N-(5-Phospho-D-ribosyl)anthranilate <=> 1-(2-Carboxyphenylamino)-1-deoxy-D-ribulose 5-phosphate | cytosol | 5.3.1.24 | ERR2221139.contigs.RAST.CDS.4509 | -
indole-3-glycerol-phosphate synthase | 1-(2-Carboxyphenylamino)-1-deoxy-D-ribulose 5-phosphate + H+ => C-(3-Indolyl)-glycerol 3-phosphate + CO2 + H2O | cytosol | 4.1.1.48 | ERR2221139.contigs.RAST.CDS.4510 | -
tryptophan synthase (indoleglycerol phosphate) | C-(3-Indolyl)-glycerol 3-phosphate + L-serine => Glyceraldehyde 3-phosphate + H2O + L-tryptophan | cytosol | 4.2.1.20 | ERR2221139.contigs.RAST.CDS.4508 and ERR2221139.contigs.RAST.CDS.4514 | -
(1S,2R)-1-C-(indol-3-yl)glycerol 3-phosphate | C-(3-Indolyl)-glycerol 3-phosphate <=> Glyceraldehyde 3-phosphate + Indole | cytosol | 4.2.1.20 | ERR2221139.contigs.RAST.CDS.4514 and ERR2221139.contigs.RAST.CDS.4508 | -
tryptophan synthase (indole) | Indole + L-serine => H2O + L-tryptophan | cytosol | 4.2.1.122, 4.2.1.20 | ERR2221139.contigs.RAST.CDS.4514 and ERR2221139.contigs.RAST.CDS.4508 | -
Tryptophanase (L-tryptophan) irreversible | H2O + L-tryptophan => Indole + Ammonium + Pyruvate | cytosol | - | ERR2221139.contigs.RAST.CDS.2594 | -
anthranilate synthase 2 | chorismate + Ammonium => anthranilate + H2O + H+ + Pyruvate | cytosol | 4.1.3.27 | ERR2221139.contigs.RAST.CDS.4512 and ERR2221139.contigs.RAST.CDS.4513 | -

Subsystem: Tryptophan metabolism